A KEGG organism pathway
Organism: Thermaerobacillus caldiproteolyticus (Prokaryotes > Bacteria > Bacilli > Thermaerobacillus)
Genes are placed on KEGG's reference pathway by orthology. The organism may not use every step.

Reaction sequence 1 (genes listed for only part of it):
1. D-Glucose 1-phosphate => dTDP-glucose. dTTP + D-Glucose 1-phosphate <=> Diphosphate + dTDP-glucose (R02328, EC 2.7.7.24). Catalysed by glucose-1-phosphate thymidylyltransferase: rfbA (ISX45_14150).
2. dTDP-glucose => dTDP-4-oxo-6-deoxy-D-glucose. dTDP-glucose <=> dTDP-4-oxo-6-deoxy-D-glucose + H2O (R06513, EC 4.2.1.46). Catalysed by dTDP-glucose 4,6-dehydratase: rfbB (ISX45_14145).
3. dTDP-4-oxo-6-deoxy-D-glucose => dTDP-4-dehydro-beta-L-rhamnose. Reaction R06514. No gene is listed for this step.
4. dTDP-4-dehydro-beta-L-rhamnose => dTDP-L-rhamnose. Reaction R02777. No gene is listed for this step.

Name of this pathway: Polyketide sugar unit biosynthesis - Thermaerobacillus caldiproteolyticus
KEGG pathway acai00523
Class: Metabolism > Metabolism of terpenoids and polyketides
